# Redox homeostasis > glutathione-based redox regulation > glutathione S-transferase activities

Organism: Brassica napus
Source: MapMan bin assignment (PLAZA 5.0)

Redox homeostasis > glutathione-based redox regulation > glutathione S-transferase activities > class zeta glutathione S-transferase (6):
- A02p32810
- A06p43650
- A09p23870
- C02p50500
- C07p33210
- C09p30730

Redox homeostasis > glutathione-based redox regulation > glutathione S-transferase activities > class theta glutathione S-transferase (4):
A07p20720, A04p14390, C04p48300, C06p19670

Redox homeostasis > glutathione-based redox regulation > glutathione S-transferase activities > class tau glutathione S-transferase (81):
A02p16230 A02p16240 A02p22140 A03p26160 A04p22430 A04p22470 A04p22490 A04p22500 A05p15910 A05p15920 A05p17980 A06p07030 A06p13090 A06p13100 A06p13110 A06p22400 A07p13360 A07p13540 A07p27560 A07p27570 A07p27580 A07p27590 A07p27600 A07p31270 A07p36360
A07p36370 A07p36380 A07p40360 A07p43610 A07p43630 A08p31070 A09p17950 A09p18000 A09p40520 A09p60510 A09p60530 A09p60540 A09p65120 C02p27070 C02p27080 C02p31970 C02p35540 C03p22150 C03p31250 C03p64370 C03p68630 C04p21350 C04p21490 C04p58580 C04p58610
C04p58620 C04p58630 C05p08510 C05p08520 C05p15590 C05p15600 C05p15610 C05p23660 C06p15200 C06p30500 C06p30520 C06p30540 C06p30550 C06p36400 C06p43780 C06p43790 C06p43800 C06p48700 C06p48710 C06p52290 C06p52300 C06p52310 C08p17740 C08p44000 C08p44010
C08p44020 C08p44030 C08p48970 C08p49010 C09p22360 C09p22400

Redox homeostasis > glutathione-based redox regulation > glutathione S-transferase activities > class phi glutathione S-transferase (42):
A02p04020, A02p24820, A03p17220, A03p17230, A03p26040, A03p31010, A03p31020, A04p00540, A04p23570, A05p00240, A05p44000, A06p34010, A08p37520, A09p01970, A09p10350, A09p68460, A10p01570, A10p01580, A10p01590, A10p01600, A10p22170, C02p08840, C02p08860, C02p39330, C03p20330,
C03p20340, C03p31030, C03p37790, C03p37810, C03p58330, C03p58370, C04p00150, C04p30450, C04p60000, C05p01570, C05p01580, C05p01590, C05p63620, C08p53080, C09p02060, C09p02070, C09p59960

Redox homeostasis > glutathione-based redox regulation > glutathione S-transferase activities > class lambda glutathione S-transferase (4):
- C02p00670
- C08p30280
- C02p00660
- A09p48070

Redox homeostasis > glutathione-based redox regulation > glutathione S-transferase activities > class TCHQD glutathione S-transferase (2):
- A07p42830
- C06p51450

Identifier: 10.3.3
Parent bin: Redox homeostasis > glutathione-based redox regulation
Child terms with annotated genes: Redox homeostasis > glutathione-based redox regulation > glutathione S-transferase activities > class zeta glutathione S-transferase (6); Redox homeostasis > glutathione-based redox regulation > glutathione S-transferase activities > class theta glutathione S-transferase (4); Redox homeostasis > glutathione-based redox regulation > glutathione S-transferase activities > class tau glutathione S-transferase (81); Redox homeostasis > glutathione-based redox regulation > glutathione S-transferase activities > class phi glutathione S-transferase (42); Redox homeostasis > glutathione-based redox regulation > glutathione S-transferase activities > class lambda glutathione S-transferase (4); Redox homeostasis > glutathione-based redox regulation > glutathione S-transferase activities > class TCHQD glutathione S-transferase (2)
